A KEGG organism pathway
Organism: Ensifer adhaerens OV14 (Prokaryotes > Bacteria > Alphaproteobacteria > Ensifer)
Projected from a reference pathway through KEGG orthologs, so not all of it need apply to this organism.

Reactions
L-Tyrosine => L-Tyrosyl-tRNA(Tyr). ATP + L-Tyrosine + tRNA(Tyr) <=> AMP + Diphosphate + L-Tyrosyl-tRNA(Tyr) (R02918, EC 6.1.1.1). Catalysed by tyrosyl-tRNA synthetase: tyrS (OV14_2918).
L-Alanine => L-Alanyl-tRNA. ATP + L-Alanine + tRNA(Ala) <=> AMP + Diphosphate + L-Alanyl-tRNA (R03038, EC 6.1.1.7). Catalysed by alanyl-tRNA synthetase: alaS1 (OV14_2973).
L-Arginine => L-Arginyl-tRNA(Arg). ATP + L-Arginine + tRNA(Arg) <=> AMP + Diphosphate + L-Arginyl-tRNA(Arg) (R03646, EC 6.1.1.19). Catalysed by arginyl-tRNA synthetase: argS (OV14_2607).
L-Asparaginyl-tRNA(Asn) => L-Aspartyl-tRNA(Asn). L-Asparaginyl-tRNA(Asn) + L-Glutamate + Orthophosphate + ADP <=> L-Aspartyl-tRNA(Asn) + L-Glutamine + ATP + H2O (R04212, EC 6.3.5.6). Catalysed by aspartyl-tRNA(Asn)/glutamyl-tRNA(Gln) amidotransferase subunit A: gatA (OV14_2364), gatA (OV14_b0032), OV14_0654, OV14_1051, OV14_a1577; aspartyl-tRNA(Asn)/glutamyl-tRNA(Gln) amidotransferase subunit B: gatB (OV14_2368); aspartyl-tRNA(Asn)/glutamyl-tRNA(Gln) amidotransferase subunit C: gatC (OV14_2363).
L-Cysteine => L-Cysteinyl-tRNA(Cys). ATP + L-Cysteine + tRNA(Cys) <=> AMP + Diphosphate + L-Cysteinyl-tRNA(Cys) (R03650, EC 6.1.1.16). Catalysed by cysteinyl-tRNA synthetase: cysS (OV14_2130).
Glutaminyl-tRNA => L-Glutamyl-tRNA(Gln). Glutaminyl-tRNA + L-Glutamate + Orthophosphate + ADP <=> L-Glutamyl-tRNA(Gln) + L-Glutamine + ATP + H2O (R03905, EC 6.3.5.7). Catalysed by aspartyl-tRNA(Asn)/glutamyl-tRNA(Gln) amidotransferase subunit A: gatA, OV14_0654, OV14_1051, OV14_a1577; aspartyl-tRNA(Asn)/glutamyl-tRNA(Gln) amidotransferase subunit B: gatB; aspartyl-tRNA(Asn)/glutamyl-tRNA(Gln) amidotransferase subunit C: gatC.
Glycine => Glycyl-tRNA(Gly). ATP + Glycine + tRNA(Gly) <=> AMP + Diphosphate + Glycyl-tRNA(Gly) (R03654, EC 6.1.1.14). Catalysed by glycyl-tRNA synthetase alpha chain: glyQ (OV14_1782); glycyl-tRNA synthetase beta chain: glyS (OV14_1788).
L-Histidine => L-Histidyl-tRNA(His). ATP + L-Histidine + tRNA(His) <=> AMP + Diphosphate + L-Histidyl-tRNA(His) (R03655, EC 6.1.1.21). Catalysed by histidyl-tRNA synthetase: OV14_1715.
L-Isoleucine => L-Isoleucyl-tRNA(Ile). ATP + L-Isoleucine + tRNA(Ile) <=> AMP + Diphosphate + L-Isoleucyl-tRNA(Ile) (R03656, EC 6.1.1.5). Catalysed by isoleucyl-tRNA synthetase: ileS (OV14_1728).
L-Leucine => L-Leucyl-tRNA. ATP + L-Leucine + tRNA(Leu) <=> AMP + Diphosphate + L-Leucyl-tRNA (R03657, EC 6.1.1.4). Catalysed by leucyl-tRNA synthetase: leuS (OV14_0866).
L-Lysine => L-Lysyl-tRNA. ATP + L-Lysine + tRNA(Lys) <=> AMP + Diphosphate + L-Lysyl-tRNA (R03658, EC 6.1.1.6). Catalysed by lysyl-tRNA synthetase, class II: lysS (OV14_0429).
L-Methionine => L-Methionyl-tRNA. ATP + L-Methionine + tRNA(Met) <=> AMP + Diphosphate + L-Methionyl-tRNA (R03659, EC 6.1.1.10). Catalysed by methionyl-tRNA synthetase: metS (OV14_2840).
L-Methionyl-tRNA + 10-Formyltetrahydrofolate <=> Tetrahydrofolate + N-Formylmethionyl-tRNA (R03940, EC 2.1.2.9). Catalysed by methionyl-tRNA formyltransferase: OV14_1345.
L-Phenylalanine => L-Phenylalanyl-tRNA(Phe). ATP + L-Phenylalanine + tRNA(Phe) <=> AMP + Diphosphate + L-Phenylalanyl-tRNA(Phe) (R03660, EC 6.1.1.20). Catalysed by phenylalanyl-tRNA synthetase alpha chain: pheS (OV14_1161); phenylalanyl-tRNA synthetase beta chain: pheT (OV14_1162).
L-Proline => L-Prolyl-tRNA(Pro). ATP + L-Proline + tRNA(Pro) <=> AMP + Diphosphate + L-Prolyl-tRNA(Pro) (R03661, EC 6.1.1.15). Catalysed by prolyl-tRNA synthetase: proS (OV14_2334).
L-Serine => L-Seryl-tRNA(Ser). ATP + L-Serine + tRNA(Ser) <=> AMP + Diphosphate + L-Seryl-tRNA(Ser) (R03662, EC 6.1.1.11). Catalysed by seryl-tRNA synthetase: serS (OV14_2617).
L-Threonine => L-Threonyl-tRNA(Thr). ATP + L-Threonine + tRNA(Thr) <=> AMP + Diphosphate + L-Threonyl-tRNA(Thr) (R03663, EC 6.1.1.3). Catalysed by threonyl-tRNA synthetase: thrS (OV14_2484).
L-Tryptophan => L-Tryptophanyl-tRNA(Trp). ATP + L-Tryptophan + tRNA(Trp) <=> AMP + Diphosphate + L-Tryptophanyl-tRNA(Trp) (R03664, EC 6.1.1.2). Catalysed by tryptophanyl-tRNA synthetase: trpS (OV14_1319).
L-Valine => L-Valyl-tRNA(Val). ATP + L-Valine + tRNA(Val) <=> AMP + Diphosphate + L-Valyl-tRNA(Val) (R03665, EC 6.1.1.9). Catalysed by valyl-tRNA synthetase: valS (OV14_2600).
L-Aspartate => L-Aspartyl-tRNA(Asp). tRNA(Asp) + L-Aspartate + ATP <=> L-Aspartyl-tRNA(Asp) + Diphosphate + AMP (R05577, EC 6.1.1.12). Catalysed by aspartyl-tRNA synthetase: aspS (OV14_2224).
L-Glutamate => L-Glutamyl-tRNA(Glu). tRNA(Glu) + L-Glutamate + ATP <=> L-Glutamyl-tRNA(Glu) + Diphosphate + AMP (R05578, EC 6.1.1.17). Catalysed by glutamyl-tRNA synthetase: gltX1 (OV14_0428).
L-Serine => L-Seryl-tRNA(Sec). ATP + L-Serine + tRNA(Sec) <=> AMP + Diphosphate + L-Seryl-tRNA(Sec) (R08218, EC 6.1.1.11). Catalysed by seryl-tRNA synthetase: serS.

Other genes on the map
OV14_0495: tRNA-Ala [K14218]
OV14_a1922: tRNA-Ala [K14218]
OV14_0958: tRNA-Ala [K14218]
OV14_b0003: tRNA-Ala [K14218]
OV14_4109: tRNA-Ala [K14218]
OV14_1107: tRNA-Ala [K14218]
OV14_0528: tRNA-Arg [K14219]
OV14_2749: tRNA-Arg [K14219]
OV14_1380: tRNA-Arg [K14219]
OV14_3947: tRNA-Arg [K14219]
OV14_2822: tRNA-Asn [K14220]
OV14_2311: tRNA-Asp [K14221]
OV14_2312: tRNA-Asp [K14221]
OV14_2825: tRNA-Cys [K14222]
OV14_1891: tRNA-Gln [K14223]
OV14_1681: tRNA-Gln [K14223]
OV14_2647: tRNA-Glu [K14224]
OV14_2649: tRNA-Glu [K14224]
OV14_2648: tRNA-Glu [K14224]
OV14_1444: tRNA-Gly [K14225]
OV14_2394: tRNA-Gly [K14225]
OV14_0700: tRNA-Gly [K14225]
OV14_1641: tRNA-His [K14226]
OV14_0496: tRNA-Ile [K14227]
OV14_a1921: tRNA-Ile [K14227]
OV14_0957: tRNA-Ile [K14227]
OV14_b0004: tRNA-Ile [K14227]
OV14_4110: tRNA-Ile [K14227]
OV14_2634: tRNA-Leu [K14228]
OV14_2454: tRNA-Leu [K14228]
OV14_1121: tRNA-Leu [K14228]
OV14_0093: tRNA-Leu [K14228]
OV14_2796: tRNA-Leu [K14228]
OV14_3330: tRNA-Lys [K14229]
OV14_2754: tRNA-Lys [K14229]
OV14_3742: tRNA-Met [K14230]
OV14_0492: tRNA-Met [K14230]
OV14_0961: tRNA-Met [K14230]
OV14_b1517: tRNA-Met [K14230]
OV14_a0001: tRNA-Met [K14230]
OV14_4106: tRNA-Met [K14230]
OV14_0182: tRNA-Met [K14230]
OV14_b0433: tRNA-Met [K14230]
OV14_2698: tRNA-Met [K14230]
OV14_1525: tRNA-Phe [K14231]
OV14_1895: tRNA-Pro [K14232]
OV14_2751: tRNA-Pro [K14232]
OV14_2263: tRNA-Pro [K14232]
OV14_2834: tRNA-Ser [K14233]
OV14_0662: tRNA-Ser [K14233]
OV14_1057: tRNA-Ser [K14233]
OV14_2079: tRNA-Ser [K14233]
OV14_1423: tRNA-Thr [K14234]
OV14_1515: tRNA-Thr [K14234]
OV14_2388: tRNA-Thr [K14234]
OV14_2397: tRNA-Trp [K14235]
OV14_2393: tRNA-Tyr [K14236]
OV14_0320: tRNA-Val [K14237]
OV14_2310: tRNA-Val [K14237]

Name of this pathway: Aminoacyl-tRNA biosynthesis - Ensifer adhaerens OV14
KEGG pathway ead00970
Class: Genetic Information Processing > Translation
